# Meiosis - yeast - Aspergillus niger (black aspergilli)
KEGG pathway ang04113
Organism: Aspergillus niger (black aspergilli) (Eukaryotes > Fungi > Ascomycetes > Eurotiomycetes)
Derived from the reference map by orthology, which does not show that the pathway is active here.
Class: Cellular Processes > Cell growth and death

During meiosis, a single round of DNA replication is followed by two rounds of chromosome segregation, called meiosis I and meiosis II. At meiosis I, one pair of sister chromatids recombines with, then segregates from, its homologous pair, while the sister chromatids segregate from each other at meoisis II. In yeast, the switch to enter growth phase or meiosis phase is controlled by nutritional signals. At the onset of meiosis, nutritional signaling pathways converge on transcriptional regulation of Ime1. Ime1 is a transcriptional activator to promote expression of early meiosis-specific genes required for pre-meiotic DNA replication and meiotic recombination. Two of the early meiosis-specific genes, a transcriptional activator, Ndt80, and a CDK2 homolog, Ime2, are required for the transcription of middle meiosis-specific genes, which includes B-type cyclin genes and genes involved in spore wall formation. Polo-like kinase Cdc5, whose expression is activated by Ndt80, is required for the critical step in meiotic progression. Cdc5 regulates sister-kinetochore co-orientation by promoting the localization of Mam1 and Lrs4, components of the co-orientation complex, to kinetochores. Cdc5 also phosphorylates the meiotic cohesin subunit Rec8, which is essential for its cleavage and removal by separase. Moreover, Cdc5 promotes the release of protein phosphatase Cdc14 from the nuclezus, which is required for anaphase I spindle disassembly and exit from meiosis I. The centromeric protein Sgo1 is a key regulator of meiotic chromosome segregation. Sgo1 with PP2A may protect pericentromeric but not arm cohesion of sister chromatids during meiosis I. Sgo1 then disappears at meiosis II to allow sister chromatids to separate.

## Interactions and regulation (reference wiring, genes placed by orthology)
- Key: -> activation, -| inhibition, => induced expression, =| repressed expression, --- binding, -+- dissociation, ..> indirect effect, -/- lost interaction, ... state change.
- D-Glucose is linked to An08g05820 [GNAI]/An08g06130 [GNAI] (relation type not given)
- An08g05820 [GNAI]/An08g06130 [GNAI] -> An11g01520 [adenylate cyclase]
- An01g02320 [KRAS]/An05g00370 [KRAS] -> An11g01520 [adenylate cyclase]
- An08g10440 [HORMAD] -| An05g00280 [SWE1] (phosphorylation, indirect effect)
- An05g00280 [SWE1] -| An11g02960 [CDC28] (phosphorylation)
- An01g08170 [HRAD1] --- An03g06930 [HRAD17]
- the complex of An09g04120 [MAD2] + An08g06660 [MAD1] -| the complex of An11g10660 [APC1] group (An11g10660 [APC1], An11g05240 [APC2], An12g03970 [APC3], An01g14050 [APC4], An11g10210 [APC5], An02g10180 [APC6], An02g10360 [APC8], An01g14120 [APC10]) + An01g12750 [CDC20]
- pkaC/An07g05060 [PKA] -> An05g00480 [EFG1] (phosphorylation)
- An07g03090 [ESP1] -| the complex of An02g04840 [SMC3] + An02g11900 [SMC1] + An12g07590 [REC8] + An15g06430 [STAG1_2]; An02g08140 [CDC14]
- An02g08140 [CDC14] -> An11g02960 [CDC28] (indirect effect)
- An07g03090 [ESP1] -| the complex of An02g04840 [SMC3] + An02g11900 [SMC1] + An12g07590 [REC8] + An15g06430 [STAG1_2]
- pkaC/An07g05060 [PKA] -| An15g03140 [RIM15] (phosphorylation)
- An11g02960 [CDC28] -> An13g00860 [CDC6] (phosphorylation)
- An13g00860 [CDC6] --- An08g02810 [ORC1] group (An08g02810 [ORC1], An03g04320 [ORC2], An16g08850 [ORC3], An02g03140 [ORC4], An01g05690 [ORC5], An11g00790 [ORC6])
- An08g02810 [ORC1] group --- An02g10260 [MCM5] group (An02g10260 [MCM5], An16g04890 [MCM7], An12g04720 [MCM4], An09g04640 [MCM2], An01g02720 [MCM3], An14g03710 [MCM6])
- An02g01950 [IME2] -> An16g05190 [NDT80] (phosphorylation)
- the complex of An02g10210 [PPP2R5] + An18g03290 [PPP2R1]/An11g00420 [PPP2C]/An12g02970 [PPP2C] -> An12g07590 [REC8] (indirect effect)
- An01g13540 [CDC45] --- An02g10260 [MCM5] group
- the complex of An11g11100 [CDC7] + An11g06950 [DBF4] -> An02g10260 [MCM5] group (phosphorylation)

## Genes
- An16g04720: uncharacterized protein [K07203; EC 2.7.11.1]
- An11g02960: cyclin-dependent kinase [K04563; EC 2.7.11.22]
- An03g02190: uncharacterized protein [K08139]
- An05g01290: uncharacterized protein [K08139]
- An08g08520: uncharacterized protein [K08139]
- An11g00120: uncharacterized protein [K08139]
- An15g03940: uncharacterized protein [K08139]
- An02g03540: uncharacterized protein [K08139]
- An13g02590: uncharacterized protein [K08139]
- An03g04720: uncharacterized protein [K12761; EC 2.7.11.1]
- An08g05820: uncharacterized protein [K04630]
- An08g06130: uncharacterized protein [K04630]
- An01g02320: uncharacterized protein [K07827]
- An05g00370: uncharacterized protein [K07827]
- An11g01520: uncharacterized protein [K01768; EC 4.6.1.1]
- An07g05060: uncharacterized protein [K04345; EC 2.7.11.11]
- pkaC (An02g04270): cAMP-dependent protein kinase catalytic subunit pkaC-Aspergillus niger [K04345; EC 2.7.11.11]
- An05g00480: uncharacterized protein [K12763]
- An02g01950: uncharacterized protein [K12765; EC 2.7.11.1]
- An13g00860: cell division control protein 6 [K02213]
- An08g02810: uncharacterized protein [K02603]
- An03g04320: uncharacterized protein [K02604]
- An16g08850: uncharacterized protein [K02605]
- An02g03140: origin recognition complex subunit 4 [K02606]
- An01g05690: origin recognition complex subunit 5 [K02607]
- An11g00790: origin recognition complex subunit 6 [K02608]
- An09g04640: uncharacterized protein [K02540; EC 5.6.2.3]
- An01g02720: uncharacterized protein [K02541; EC 5.6.2.3]
- An12g04720: DNA replication licensing factor MCM4 [K02212; EC 5.6.2.3]
- An02g10260: uncharacterized protein [K02209; EC 5.6.2.3]
- An14g03710: DNA replication licensing factor MCM6 [K02542; EC 5.6.2.3]
- An16g04890: DNA replication licensing factor MCM7 [K02210; EC 5.6.2.3]
- An01g13540: cell division control protein 45 [K06628]
- An11g11100: cell division control protein 7 [K02214; EC 2.7.11.1]
- An11g06950: regulatory subunit for Cdc7p protein kinase [K02309]
- An15g03140: uncharacterized protein [K12767; EC 2.7.11.36]
- An09g06100: uncharacterized protein [K10878]
- An12g00460: uncharacterized protein [K10872]
- An16g05190: uncharacterized protein [K12769]
- An02g08140: cell division cycle 14 [K06639; EC 3.1.3.16, 3.1.3.48]
- An01g04120: uncharacterized protein [K06269; EC 3.1.3.16]
- An07g08600: uncharacterized protein [K06269; EC 3.1.3.16]
- An12g02980: uncharacterized protein [K06269; EC 3.1.3.16]
- An08g10440: uncharacterized protein [K12778]
- An05g00280: uncharacterized protein [K03114; EC 2.7.11.1]
- An01g08170: uncharacterized protein [K02830; EC 3.1.11.2]
- An03g06930: uncharacterized protein [K06662]
- An07g04870: uncharacterized protein [K02831; EC 2.7.11.-]
- An11g05110: uncharacterized protein [K02831; EC 2.7.11.-]
- An08g10320: uncharacterized protein [K02216; EC 2.7.11.1]
- An07g03090: uncharacterized protein [K02365; EC 3.4.22.49]
- An02g11900: uncharacterized protein [K06636]
- An02g04840: uncharacterized protein [K06669]
- An12g07590: uncharacterized protein [K12780]
- An15g06430: uncharacterized protein [K06671]
- An09g04120: uncharacterized protein [K02537]
- An08g06660: uncharacterized protein [K06679]
- An11g10660: uncharacterized protein [K03348]
- An11g05240: uncharacterized protein [K03349]
- An12g03970: uncharacterized protein [K03350]
- An01g14050: uncharacterized protein [K03351]
- An11g10210: uncharacterized protein [K03352]
- An02g10180: uncharacterized protein [K03353]
- An02g10360: uncharacterized protein [K03355]
- An01g14120: uncharacterized protein [K03357]
- An01g12750: uncharacterized protein [K03363]
- An11g02000: uncharacterized protein [K02178; EC 2.7.11.1]
- An02g10210: uncharacterized protein [K11584]
- An11g00420: uncharacterized protein [K04382; EC 3.1.3.16]
- An12g02970: uncharacterized protein [K04382; EC 3.1.3.16]
- An18g03290: uncharacterized protein [K03456]

## Compounds on the reference map, across all species
D-Glucose; HCO3-; 3',5'-Cyclic AMP

## Related pathways
- Cell cycle - yeast; Ubiquitin mediated proteolysis
